L-tryptophan biosynthesis in Beta vulgaris subsp. vulgaris

Class: Amino-acid biosynthesis. Proteins placed by automatic annotation (unreviewed entries).

Sub-pathway: L-tryptophan from chorismate
Step 5 of 5: tryptophan synthase (EC 4.2.1.20). Genes: BVRB_8g200230 (A0A7G2RM00)
  (1S,2R)-1-C-(indol-3-yl)glycerol 3-phosphate + L-serine = D-glyceraldehyde 3-phosphate + L-tryptophan + H2O [RHEA:10532]

Not placed at a step:
Other members. Genes: BVRB_005450 (A0A0J8B705)
